L-histidine biosynthesis in Nitrospira japonica

Class: Amino-acid biosynthesis. Proteins placed by automatic annotation (unreviewed entries).

Sub-pathway: L-histidine from 5-phospho-alpha-D-ribose 1-diphosphate
Step 1 of 9: ATP phosphoribosyltransferase (EC 2.4.2.17). Genes: hisG (NSJP_2004, A0A1W1I5A1)
  1-(5-phospho-beta-D-ribosyl)-ATP + diphosphate = 5-phospho-alpha-D-ribose 1-diphosphate + ATP [RHEA:18473]
Step 3 of 9: phosphoribosyl-AMP cyclohydrolase (EC 3.5.4.19); phosphoribosyl-ATP diphosphatase (EC 3.6.1.31). Genes: hisI (NSJP_3465, A0A1W1I9H0)
  1-(5-phospho-beta-D-ribosyl)-5'-AMP + H2O = 1-(5-phospho-beta-D-ribosyl)-5-[(5-phospho-beta-D-ribosylamino)methylideneamino]imidazole-4-carboxamide [RHEA:20049]
  1-(5-phospho-beta-D-ribosyl)-ATP + H2O = 1-(5-phospho-beta-D-ribosyl)-5'-AMP + diphosphate + H(+) [RHEA:22828]
Step 4 of 9: 1-(5-phosphoribosyl)-5-[(5-phosphoribosylamino)methylideneamino]imidazole-4-carboxamide isomerase (EC 5.3.1.16). Genes: hisA (NSJP_3467, A0A1W1I9E1)
  1-(5-phospho-beta-D-ribosyl)-5-[(5-phospho-beta-D-ribosylamino)methylideneamino]imidazole-4-carboxamide = 5-[(5-phospho-1-deoxy-D-ribulos-1-ylimino)methylamino]-1-(5-phospho-beta-D-ribosyl)imidazole-4-carboxamide [RHEA:15469]
Step 5 of 9: imidazole glycerol-phosphate synthase (EC 4.3.2.10). Genes: hisF (NSJP_3466, A0A1W1IA39)
  5-[(5-phospho-1-deoxy-D-ribulos-1-ylimino)methylamino]-1-(5-phospho-beta-D-ribosyl)imidazole-4-carboxamide + L-glutamine = D-erythro-1-(imidazol-4-yl)glycerol 3-phosphate + 5-amino-1-(5-phospho-beta-D-ribosyl)imidazole-4-carboxamide + L-glutamate + H(+) [RHEA:24793]
Step 5 of 9: imidazole glycerol-phosphate synthase (EC 4.3.2.10); glutaminase (EC 3.5.1.2). Genes: hisH (NSJP_3469, A0A1W1I9F9)
  5-[(5-phospho-1-deoxy-D-ribulos-1-ylimino)methylamino]-1-(5-phospho-beta-D-ribosyl)imidazole-4-carboxamide + L-glutamine = D-erythro-1-(imidazol-4-yl)glycerol 3-phosphate + 5-amino-1-(5-phospho-beta-D-ribosyl)imidazole-4-carboxamide + L-glutamate + H(+) [RHEA:24793]
  L-glutamine + H2O = L-glutamate + NH4(+) [RHEA:15889]
Step 6 of 9: imidazoleglycerol-phosphate dehydratase (EC 4.2.1.19). Genes: hisB (NSJP_2006, A0A1W1I582)
  D-erythro-1-(imidazol-4-yl)glycerol 3-phosphate = 3-(imidazol-4-yl)-2-oxopropyl phosphate + H2O [RHEA:11040]
Step 7 of 9: histidinol-phosphate transaminase (EC 2.6.1.9). Genes: hisC (NSJP_1474, A0A1W1I3R2)
  L-histidinol phosphate + 2-oxoglutarate = 3-(imidazol-4-yl)-2-oxopropyl phosphate + L-glutamate [RHEA:23744]
Step 9 of 9: histidinol dehydrogenase (EC 1.1.1.23). Genes: hisD (NSJP_2005, A0A1W1I587)
  L-histidinol + 2 NAD(+) + H2O = L-histidine + 2 NADH + 3 H(+) [RHEA:20641]

Not placed at a step:
Other members. Genes: hisZ (NSJP_0263, A0A1W1I0A4)
